A KEGG organism pathway
Organism: Vitis vinifera (wine grape) (Eukaryotes > Plants > Eudicots > Grape family)
Projected from a reference pathway through KEGG orthologs, so not all of it need apply to this organism.

Genes
- 100249169: long chain base biosynthesis protein 2A [K00654; EC 2.3.1.50]
- 100249818: long chain base biosynthesis protein 2a isoform X2 [K00654; EC 2.3.1.50]
- 100254626: long chain base biosynthesis protein 1 isoform X1 [K00654; EC 2.3.1.50]
- 100251050: 3-dehydrosphinganine reductase TSC10A isoform X2 [K04708; EC 1.1.1.102]
- 100246502: uncharacterized protein LOC100246502 isoform X1 [K17108; EC 3.2.1.45]
- 100248921: uncharacterized protein LOC100248921 [K17108; EC 3.2.1.45]
- 100249401: uncharacterized protein LOC100249401 [K17108; EC 3.2.1.45]
- 100256981: serine/threonine-protein phosphatase PP2A-2 catalytic subunit [K04382; EC 3.1.3.16]
- 100262164: serine/threonine-protein phosphatase PP2A catalytic subunit [K04382; EC 3.1.3.16]
- 100264866: serine/threonine-protein phosphatase PP2A-2 catalytic subunit [K04382; EC 3.1.3.16]
- 100267243: serine/threonine-protein phosphatase PP2A catalytic subunit [K04382; EC 3.1.3.16]
- 100853524: serine/threonine-protein phosphatase PP2A catalytic subunit [K04382; EC 3.1.3.16]
- 100244069: serine/threonine-protein phosphatase 2A 65 kDa regulatory subunit A beta isoform [K03456]
- 100266203: serine/threonine-protein phosphatase 2A 65 kDa regulatory subunit A beta isoform [K03456]
- 100243351: serine/threonine protein phosphatase 2A 55 kDa regulatory subunit B beta isoform isoform X1 [K04354]
- 100257641: serine/threonine protein phosphatase 2A 55 kDa regulatory subunit B beta isoform isoform X1 [K04354]
- 100265267: serine/threonine protein phosphatase 2A 55 kDa regulatory subunit B beta isoform isoform X2 [K04354]
- 100266437: serine/threonine protein phosphatase 2A 55 kDa regulatory subunit B beta isoform isoform X2 [K04354]
- 100246385: serine/threonine protein phosphatase 2A regulatory subunit B''beta isoform X3 [K11583]
- 100247694: probable serine/threonine-protein phosphatase 2A regulatory subunit B'' subunit TON2 [K11583]
- 100250118: serine/threonine protein phosphatase 2A regulatory subunit B''beta [K11583]
- 100241019: serine/threonine protein phosphatase 2A 57 kDa regulatory subunit B' alpha isoform [K11584]
- 100245943: serine/threonine protein phosphatase 2A 57 kDa regulatory subunit B' theta isoform [K11584]
- 100247024: serine/threonine protein phosphatase 2A 57 kDa regulatory subunit B' beta isoform [K11584]
- 100250839: serine/threonine protein phosphatase 2A 57 kDa regulatory subunit B' theta isoform isoform X1 [K11584]
- 100250858: serine/threonine protein phosphatase 2A 57 kDa regulatory subunit B' kappa isoform [K11584]
- 100252451: serine/threonine protein phosphatase 2A 57 kDa regulatory subunit B' kappa isoform [K11584]
- 100253747: serine/threonine protein phosphatase 2A 57 kDa regulatory subunit B' beta isoform isoform X1 [K11584]
- 100258598: serine/threonine protein phosphatase 2A 59 kDa regulatory subunit B' gamma isoform [K11584]

The pathway described above: Cornified envelope formation - Vitis vinifera (wine grape)
KEGG pathway vvi04382
Class: Organismal Systems > Development and regeneration
